Cationic antimicrobial peptide (CAMP) resistance - Aurantimicrobium minutum
KEGG pathway amin01503
Organism: Aurantimicrobium minutum (Prokaryotes > Bacteria > Actinomycetota > Aurantimicrobium)
The steps and any description are KEGG's general ones. This genome's genes are matched to them by orthology.
Only part of this genome's gene assignments is listed here.
Class: Human Diseases > Drug resistance: antimicrobial

Cationic antimicrobial peptides (CAMPs) play an important role in host defense against microbial infection and are key components of the innate immune response. These are found among all classes of life ranging from prokaryotes to humans. In addition to the natural peptides, thousands of synthetic variants have been produced. CAMPs weaken the integrity of the bacterial inner and outer membranes and subsequently kill bacterial cells. On the other hand, bacteria have developed a number of mechanisms against CAMPs. These resistance mechanisms include decreased affinity to CAMPs by substitution of anionic cell surface constituents with cationic molecules; biosynthesis and crosslinking of cell envelope components; external trapping mechanisms that bind or neutralize the CAMPs by direct secretion of proteins, or the release of CAMPs binding molecules from the host cell surface; membrane efflux pumps; and production of peptidases.

[Genes]
AUMI_113760: peptidyl-prolyl cis-trans isomerase [K03767; EC 5.2.1.8]
